GMP biosynthesis via salvage pathway in Neoroseomonas alkaliterrae

Class: Purine metabolism. Proteins placed by automatic annotation (unreviewed entries).

Sub-pathway: GMP from guanine
Step 1 of 1: hypoxanthine phosphoribosyltransferase (EC 2.4.2.8); xanthine phosphoribosyltransferase (EC 2.4.2.22). Genes: gpt (FHS88_002134, A0A840XN49)
  GMP + diphosphate = guanine + 5-phospho-alpha-D-ribose 1-diphosphate [RHEA:25424]
  IMP + diphosphate = hypoxanthine + 5-phospho-alpha-D-ribose 1-diphosphate [RHEA:17973]
  XMP + diphosphate = xanthine + 5-phospho-alpha-D-ribose 1-diphosphate [RHEA:10800]
